# Cd8a
Organism: Rattus norvegicus
Protein name: T-cell surface glycoprotein CD8 alpha chain

Receptors in cell-cell communication lists:
- RT1-CE16: listed by ConnectomeDB2025; inferred from the human pair; PMID 8320133